Mucilaginibacter jinjuensis KACC 16571
======================================

Carbohydrate-active enzymes of this genome, by CAZy family (locus or protein name [GenBank protein]).
Taxonomy ID: 1176721
Lineage: cellular organisms; Bacteria; Pseudomonadati; FCB group; Bacteroidota/Chlorobiota group; Bacteroidota; Sphingobacteriia; Sphingobacteriales; Sphingobacteriaceae; Mucilaginibacter
Glycoside Hydrolases (GH) in 136 proteins; GlycosylTransferases (GT) in 98 proteins; Polysaccharide Lyases (PL) in 6 proteins; Carbohydrate Esterases (CE) in 15 proteins; Carbohydrate-Binding Modules (CBM) in 17 proteins

GH1
  PQO05_13750 [WCT14998.1]
  PQO05_13355 [WCT14924.1]
GH2
  PQO05_12975 [WCT14851.1]
  PQO05_20585 [WCT15049.1]
  PQO05_16965 [WCT10429.1]
  PQO05_16955 [WCT10427.1]
  PQO05_21725 [WCT11362.1]
  PQO05_20205 [WCT11065.1]
  PQO05_20920 [WCT11205.1]
  PQO05_17055 [WCT10447.1]
GH2+CBM32
  PQO05_13100 [WCT14875.1]
GH2+CBMnc
  PQO05_20665 [WCT11156.1]
GH3
  PQO05_11455 [WCT14550.1]
  PQO05_09565 [WCT14181.1]
  PQO05_11260 [WCT14511.1]
  PQO05_11490 [WCT14557.1]
  PQO05_13110 [WCT14877.1]
  PQO05_17920 [WCT10617.1]
  PQO05_16885 [WCT10413.1]
  PQO05_16930 [WCT10422.1]
  PQO05_20200 [WCT11064.1]
  PQO05_17460 [WCT10527.1]
  PQO05_20560 [WCT11136.1]
  PQO05_23485 (BglX) [WCT11697.1]
  PQO05_01420 [WCT12589.1]
  PQO05_16910 [WCT10418.1]
  PQO05_02205 [WCT12744.1]
  PQO05_14205 (BglX) [WCT09883.1]
GH5
  PQO05_13035 [WCT14863.1]
  PQO05_07125 [WCT13705.1]
  PQO05_23205 [WCT11646.1]
GH5+CBM6
  PQO05_18085 [WCT10650.1]
GH9
  PQO05_01430 [WCT12591.1]
  PQO05_17465 [WCT10528.1]
GH10
  PQO05_09750 [WCT14217.1]
GH13
  PQO05_09635 [WCT14195.1]
  PQO05_20795 [WCT11181.1]
  PQO05_20780 [WCT11178.1]
GH13+GH77
  PQO05_19320 (TreY) [WCT10891.1]
GH15
  PQO05_09920 (fragment) [WCT14249.1]
  PQO05_15215 [WCT10082.1]
  PQO05_07160 [WCT13712.1]
GH16
  PQO05_00825 [WCT12473.1]
  PQO05_17925 [WCT10618.1]
GH16+CBM92
  PQO05_04460 [WCT13185.1]
GH18
  PQO05_06240 [WCT13534.1]
  PQO05_17060 [WCT10448.1]
  PQO05_14700 [WCT09979.1]
GH18+CE4+GT2
  PQO05_02445 [WCT12792.1]
GH19
  PQO05_19570 [WCT10939.1]
GH20
  PQO05_08025 [WCT13878.1]
  PQO05_12425 [WCT14742.1]
  PQO05_01415 [WCT12588.1]
GH23
  PQO05_24035 [WCT11805.1]
GH23+CBM50
  PQO05_02700 [WCT12842.1]
GH25
  PQO05_11245 [WCT14508.1]
  PQO05_10745 [WCT14409.1]
GH26
  PQO05_12985 [WCT14853.1]
  PQO05_07615 [WCT13801.1]
GH27
  PQO05_07315 [WCT13742.1]
GH28
  PQO05_07655 [WCT13809.1]
  PQO05_24595 [WCT11916.1]
GH29
  PQO05_09495 [WCT14167.1]
  PQO05_09955 [WCT14256.1]
  PQO05_20190 [WCT11062.1]
GH30
  PQO05_07495 [WCT13777.1]
  PQO05_13025 [WCT14861.1]
  PQO05_05580 [WCT13404.1]
  PQO05_18080 [WCT10649.1]
  PQO05_20450 [WCT11114.1]
  PQO05_18075 [WCT10648.1]
GH30+CBM92
  PQO05_04465 [WCT13186.1]
GH31
  PQO05_09630 [WCT14194.1]
  PQO05_20805 [WCT11183.1]
  PQO05_03750 [WCT13046.1]
  PQO05_20195 [WCT11063.1]
  PQO05_16970 [WCT10430.1]
GH36
  PQO05_13105 [WCT14876.1]
  PQO05_13080 [WCT14871.1]
  PQO05_14145 [WCT09871.1]
GH37
  PQO05_23630 (TreF) [WCT11725.1]
GH43
  PQO05_09805 [WCT14228.1]
  PQO05_22965 [WCT11605.1]
  PQO05_16905 [WCT10417.1]
  PQO05_16915 [WCT10419.1]
GH43+CBM91
  PQO05_09795 [WCT14226.1]
GH50
  PQO05_14210 [WCT09884.1]
GH51
  PQO05_01840 [WCT12671.1]
GH53
  PQO05_11265 [WCT14512.1]
  PQO05_24915 [WCT11979.1]
GH55
  PQO05_07265 [WCT13733.1]
GH65
  PQO05_20790 [WCT11180.1]
GH73
  PQO05_00065 [WCT12326.1]
GH73+CBM50
  PQO05_00070 [WCT12327.1]
GH76
  PQO05_17240 [WCT10484.1]
  PQO05_17250 [WCT10486.1]
GH88
  PQO05_24885 [WCT11973.1]
  PQO05_20645 [WCT11152.1]
GH92
  PQO05_12090 [WCT14676.1]
  PQO05_09950 [WCT14255.1]
  PQO05_09945 [WCT14254.1]
  PQO05_09015 [WCT15089.1]
  PQO05_15490 [WCT10137.1]
  PQO05_23320 [WCT11664.1]
  PQO05_18135 [WCT10660.1]
  PQO05_17245 [WCT10485.1]
  PQO05_17065 [WCT10449.1]
  PQO05_16890 [WCT10414.1]
GH95
  PQO05_13140 [WCT14883.1]
GH97
  PQO05_24310 [WCT11860.1]
  PQO05_00805 [WCT12469.1]
GH99
  PQO05_05435 [WCT13375.1]
GH105
  PQO05_24590 [WCT11915.1]
GH108
  PQO05_09600 [WCT14188.1]
GH115
  PQO05_09755 [WCT14218.1]
GH125
  PQO05_17050 [WCT10446.1]
GH130
  PQO05_07305 [WCT15087.1]
  PQO05_08195 [WCT13912.1]
  PQO05_20575 [WCT11139.1]
  PQO05_18305 [WCT10692.1]
GH139
  PQO05_18090 [WCT10651.1]
GH144
  PQO05_23490 [WCT11698.1]
GH158
  PQO05_15815 [WCT10202.1]
GH171
  PQO05_08600 [WCT13992.1]
GH195
  PQO05_16960 [WCT10428.1]
  PQO05_16900 [WCT10416.1]
  PQO05_16925 [WCT10421.1]
GH195+CBM92
  PQO05_16990 [WCT10434.1]
GHnc
  PQO05_17610 [WCT10557.1]
  PQO05_16935 [WCT10423.1]
  PQO05_24305 [WCT11859.1]
GT1
  PQO05_11530 [WCT14565.1]
  PQO05_02560 [WCT12815.1]
  PQO05_05845 [WCT13455.1]
GT2
  PQO05_13300 [WCT14913.1]
  PQO05_13280 [WCT14909.1]
  PQO05_11630 [WCT14585.1]
  PQO05_12510 [WCT14759.1]
  PQO05_13295 [WCT14912.1]
  PQO05_07830 [WCT13839.1]
  PQO05_12100 [WCT14678.1]
  PQO05_13575 [WCT14965.1]
  PQO05_12505 [WCT14758.1]
  PQO05_16270 [WCT10292.1]
  PQO05_02185 [WCT12740.1]
  PQO05_23420 [WCT11684.1]
  PQO05_14590 [WCT09957.1]
  PQO05_04380 [WCT13169.1]
  PQO05_24465 [WCT11891.1]
  PQO05_13960 [WCT09834.1]
  PQO05_17615 [WCT10558.1]
  PQO05_26625 [WCT12301.1]
  PQO05_04365 [WCT13166.1]
  PQO05_24890 [WCT11974.1]
  PQO05_23220 [WCT11649.1]
  PQO05_24375 [WCT11873.1]
  PQO05_04385 [WCT13170.1]
  PQO05_18470 [WCT10725.1]
  PQO05_17640 [WCT10563.1]
  PQO05_24390 [WCT11876.1]
  PQO05_24525 [WCT11903.1]
  PQO05_15365 [WCT10112.1]
  PQO05_17815 [WCT10596.1]
  PQO05_02505 [WCT12804.1]
  PQO05_17695 [WCT10574.1]
  PQO05_17670 [WCT10569.1]
GT4
  PQO05_13330 [WCT14919.1]
  PQO05_07820 [WCT13837.1]
  PQO05_11690 [WCT14597.1]
  PQO05_13350 (fragment) [WCT14923.1]
  PQO05_08215 [WCT13916.1]
  PQO05_11635 [WCT14586.1]
  PQO05_11640 [WCT14587.1]
  PQO05_07810 [WCT13835.1]
  PQO05_11685 [WCT14596.1]
  PQO05_08210 [WCT13915.1]
  PQO05_13325 [WCT14918.1]
  PQO05_07915 [WCT13856.1]
  PQO05_07840 [WCT13841.1]
  PQO05_13315 [WCT14916.1]
  PQO05_07805 [WCT13834.1]
  PQO05_07825 [WCT13838.1]
  PQO05_24380 [WCT11874.1]
  PQO05_26115 [WCT12205.1]
  PQO05_24530 [WCT11904.1]
  PQO05_24060 (BshA) [WCT11810.1]
  PQO05_01910 [WCT12685.1]
  PQO05_17840 [WCT10601.1]
  PQO05_04620 [WCT13213.1]
  PQO05_17825 [WCT10598.1]
  PQO05_02175 (fragment) [WCT12738.1]
  PQO05_24335 [WCT11865.1]
  PQO05_17830 [WCT10599.1]
  PQO05_24355 [WCT11869.1]
  PQO05_18480 [WCT10727.1]
  PQO05_02500 [WCT12803.1]
  PQO05_02160 [WCT12735.1]
  PQO05_04375 [WCT13168.1]
GT5
  PQO05_00210 [WCT12355.1]
  PQO05_01605 (fragment) [WCT12625.1]
GT8
  PQO05_13285 [WCT14910.1]
GT9
  PQO05_09410 [WCT14151.1]
GT11
  PQO05_04615 [WCT13212.1]
GT14
  PQO05_07640 [WCT13806.1]
  PQO05_24500 [WCT11898.1]
GT19
  PQO05_22110 (LpxB) [WCT11437.1]
GT20
  PQO05_14650 [WCT09969.1]
GT26
  PQO05_18490 [WCT10729.1]
GT28
  PQO05_21385 (MurG) [WCT11296.1]
GT30
  PQO05_23395 [WCT11679.1]
GT51
  PQO05_15500 [WCT10139.1]
  PQO05_22295 [WCT11474.1]
  PQO05_20100 (PbpC) [WCT11044.1]
  PQO05_04700 (MtgA) [WCT13229.1]
  PQO05_26480 [WCT12274.1]
GT113
  PQO05_13310 [WCT14915.1]
GT119
  PQO05_21390 [WCT15053.1]
  PQO05_04245 (RodA) [WCT13144.1]
GTnc
  PQO05_07785 [WCT13830.1]
  PQO05_11105 [WCT14480.1]
  PQO05_09370 [WCT14143.1]
  PQO05_11145 [WCT14488.1]
  PQO05_17680 [WCT10571.1]
  PQO05_24345 [WCT11867.1]
  PQO05_02195 [WCT12742.1]
  PQO05_26130 [WCT12208.1]
  PQO05_17635 [WCT10562.1]
  PQO05_24350 [WCT11868.1]
PL1
  PQO05_24615 [WCT11920.1]
PL6
  PQO05_15660 (fragment) [WCT10171.1]
PL37
  PQO05_16040 [WCT10247.1]
PL38
  PQO05_20580 [WCT11140.1]
  PQO05_20590 [WCT11141.1]
PLnc
  PQO05_20660 [WCT11155.1]
CE2
  PQO05_15760 [WCT10191.1]
  PQO05_00835 [WCT12475.1]
CE4
  PQO05_22570 [WCT11528.1]
CE8
  PQO05_24600 [WCT11917.1]
  PQO05_24605 [WCT11918.1]
CE9
  PQO05_02085 (NagA) [WCT12720.1]
CE11
  PQO05_00335 [WCT12378.1]
CE12
  PQO05_24610 [WCT11919.1]
CE14
  PQO05_08550 (Bshb1) [WCT13982.1]
CE15
  PQO05_09730 [WCT14213.1]
CE20
  PQO05_09725 [WCT14212.1]
CEnc
  PQO05_23165 [WCT11638.1]
  PQO05_23160 [WCT11637.1]
  PQO05_16850 [WCT10406.1]
CBM48+GH13
  PQO05_20825 (GlgB) [WCT15050.1]
  PQO05_19310 (GlgX) [WCT10889.1]
  PQO05_19315 (TreZ) [WCT10890.1]
  PQO05_26155 [WCT12213.1]
CBM50+CBM50+CBM50
  PQO05_15735 [WCT10186.1]
CBM108
  PQO05_19305 [WCT10888.1]
CBMnc+CBM48+CBM48+CBMnc
  PQO05_17380 [WCT10511.1]